# Ether lipid metabolism - Kwoniella dendrophila
KEGG pathway kep00565
Organism: Kwoniella dendrophila (Eukaryotes > Fungi > Basidiomycetes > Tremellomycetes)
Derived from the reference map by orthology, which does not show that the pathway is active here.
Class: Metabolism > Lipid metabolism

## Reactions
O-1-Alk-1-enyl-2-acyl-sn-glycero-3-phosphoethanolamine <=> 1-Alkenyl-2-acylglycerol. O-1-Alk-1-enyl-2-acyl-sn-glycero-3-phosphoethanolamine + CMP <=> 1-Alkenyl-2-acylglycerol + CDP-ethanolamine (R07384, EC 2.7.8.1). Catalysed by ethanolaminephosphotransferase: L201_002272 (91092944).
O-1-Alk-1-enyl-2-acyl-sn-glycero-3-phosphoethanolamine => 2-Acyl-1-(1-alkenyl)-sn-glycero-3-phosphate. O-1-Alk-1-enyl-2-acyl-sn-glycero-3-phosphoethanolamine + H2O <=> 2-Acyl-1-(1-alkenyl)-sn-glycero-3-phosphate + Ethanolamine (R07385, EC 3.1.4.4). Catalysed by phospholipase D1/2: L201_003818 (91094488), L201_007967 (91098635).
2-Acetyl-1-alkyl-sn-glycero-3-phosphocholine => 1-Organyl-2-lyso-sn-glycero-3-phosphocholine. 2-Acetyl-1-alkyl-sn-glycero-3-phosphocholine + H2O <=> 1-Organyl-2-lyso-sn-glycero-3-phosphocholine + Acetate (R04452, EC 3.1.1.47). Catalysed by platelet-activating factor acetylhydrolase: L201_000307 (91090979), L201_005501 (91096171), L201_005506 (91096176); platelet-activating factor acetylhydrolase IB subunit alpha: L201_003499 (91094169).
1-Organyl-2-lyso-sn-glycero-3-phosphocholine => 2-Acetyl-1-alkyl-sn-glycero-3-phosphocholine. Acetyl-CoA + 1-Organyl-2-lyso-sn-glycero-3-phosphocholine <=> CoA + 2-Acetyl-1-alkyl-sn-glycero-3-phosphocholine (R03437, EC 2.3.1.67). Catalysed by lysophospholipid acyltransferase: L201_004158 (91094828).
1-Alkyl-2-acylglycerol => 1-Alkyl-2-acylglycerophosphoethanolamine. CDP-ethanolamine + 1-Alkyl-2-acylglycerol <=> CMP + 1-Alkyl-2-acylglycerophosphoethanolamine (R06364, EC 2.7.8.1). Catalysed by ethanolaminephosphotransferase: L201_002272.
